Organism: Callithrix jacchus

Receptors in cell-cell communication lists:
- ACKR2: listed by ConnectomeDB2025; inferred from the human pair; PMID 9405404
- CCR1: listed by ConnectomeDB2025; inferred from the human pair; PMID 11170631, 12381680, 9624164
- CCR3: listed by ConnectomeDB2025; inferred from the human pair; PMID 7594543
- CCR4: listed by ConnectomeDB2025; inferred from the human pair; PMID 8573157
- CCR5: listed by ConnectomeDB2025; inferred from the human pair; PMID 11734558, 10477718, 11170631, 11700073, 8663314

Ligand: CCL3L3